MapMan bin: RNA biosynthesis > RNA polymerase II-dependent transcription > RNA polymerase-II assembly and nuclear import > nuclear import factor (GPN3)
Species: Setaria viridis
Database: MapMan bin assignment (PLAZA 5.0)
Identifier: 15.3.1.5
Parent bin: RNA biosynthesis > RNA polymerase II-dependent transcription > RNA polymerase-II assembly and nuclear import

Genes assigned to this bin (1):
- LOC117839214 (GPN-loop GTPase 3)
